Cell cycle organisation > mitosis and meiosis > metaphase to anaphase transition > Anaphase-Promoting Complex/Cyclosome (APC/C)-dependent ubiquitination > APC/C E3 ubiquitin protein ligase complex > platform subcomplex > component APC1
Eucalyptus grandis, MapMan bin assignment (PLAZA 5.0)

Identifier: 13.3.3.1.1.1.1
Parent bin: Cell cycle organisation > mitosis and meiosis > metaphase to anaphase transition > Anaphase-Promoting Complex/Cyclosome (APC/C)-dependent ubiquitination > APC/C E3 ubiquitin protein ligase complex > platform subcomplex

Genes assigned to this bin (1):
- LOC104454403 (anaphase-promoting complex subunit 1)
